Organism: Lapillicoccus jejuensis. Proteins placed by automatic annotation (unreviewed entries).

Member: anhydro-N-acetylmuramic acid kinase (EC 2.7.1.170). Genes: anmK (FB458_0051, A0A542DVE0)
  1,6-anhydro-N-acetyl-beta-muramate + ATP + H2O = N-acetyl-D-muramate 6-phosphate + ADP + H(+) [RHEA:24952]

Pathway: 1,6-anhydro-N-acetylmuramate degradation (amino-sugar metabolism) in Lapillicoccus jejuensis.
